Glycolysis in Kingella oralis ATCC 51147

Class: Carbohydrate degradation. Proteins placed by automatic annotation (unreviewed entries).

Sub-pathway: D-glyceraldehyde 3-phosphate and glycerone phosphate from D-glucose
Step 2 of 4: glucose-6-phosphate isomerase (EC 5.3.1.9). Genes: pgi (GCWU000324_01488, C4GKI5)
  alpha-D-glucose 6-phosphate = beta-D-fructose 6-phosphate [RHEA:11816]
Step 4 of 4: fructose-bisphosphate aldolase (EC 4.1.2.13). Genes: fba (GCWU000324_03114, C4GN26)
  beta-D-fructose 1,6-bisphosphate = D-glyceraldehyde 3-phosphate + dihydroxyacetone phosphate [RHEA:14729]

Sub-pathway: D-glyceraldehyde 3-phosphate from glycerone phosphate
Step 1 of 1: triose-phosphate isomerase (EC 5.3.1.1). Genes: tpiA (GCWU000324_00170, C4GH40)
  D-glyceraldehyde 3-phosphate = dihydroxyacetone phosphate [RHEA:18585]

Sub-pathway: pyruvate from D-glyceraldehyde 3-phosphate
Step 2 of 5: phosphoglycerate kinase (EC 2.7.2.3). Genes: pgk (GCWU000324_02331, C4GJV8)
  (2R)-3-phosphoglycerate + ATP = (2R)-3-phospho-glyceroyl phosphate + ADP [RHEA:14801]
Step 3 of 5: phosphoglycerate mutase (2,3-diphosphoglycerate-dependent) (EC 5.4.2.11); phosphoglycerate mutase (2,3-diphosphoglycerate-independent) (EC 5.4.2.12). Genes: gpmA (GCWU000324_02772, C4GM40)
  (2R)-2-phosphoglycerate = (2R)-3-phosphoglycerate [RHEA:15901]
Step 4 of 5: phosphopyruvate hydratase (EC 4.2.1.11). Genes: eno (GCWU000324_00666, C4GEV7)
  (2R)-2-phosphoglycerate = phosphoenolpyruvate + H2O [RHEA:10164]
Step 5 of 5: pyruvate kinase (EC 2.7.1.40). Genes: pyk (GCWU000324_02611, C4GLP0)
  pyruvate + ATP = phosphoenolpyruvate + ADP + H(+) [RHEA:18157]
